Organism: Mus musculus (translated from human by orthology)

Regulation collected from pathway and interaction resources:
Foxp3 (Forkhead box protein P3) regulates transcription of [this gene product] [HTRIdb; PMID 20554955]
Binding partners, no direction known: Slc7a1 [HuRI, IntAct; PMID 32296183]; Yipf3 [BioGRID, HPRD, HuRI, IntAct, SPIKE; PMID 21757827, 16189514, 25416956, 32296183, 17145710]

Target: Yipf4
Identifier: Q8C407
Protein name: Protein YIPF4